N-acetylneuraminate degradation in Vibrio nigripulchritudo

Class: Amino-sugar metabolism. Proteins placed by automatic annotation (unreviewed entries).

Sub-pathway: D-fructose 6-phosphate from N-acetylneuraminate
Step 3 of 5: N-acylglucosamine-6-phosphate 2-epimerase (EC 5.1.3.9). Genes: nanE (VIBNI_B1399, U4K745), nanE (VIBNI_A2742, U4K821)
  an N-acyl-D-glucosamine 6-phosphate = an N-acyl-D-mannosamine 6-phosphate [RHEA:23932]
Step 5 of 5: glucosamine-6-phosphate deaminase (EC 3.5.99.6). Genes: nagB (VIBNI_A2581, U4KGE9)
  alpha-D-glucosamine 6-phosphate + H2O = beta-D-fructose 6-phosphate + NH4(+) [RHEA:12172]
